Folate biosynthesis - Mycolicibacterium madagascariense
KEGG pathway mmag00790
Organism: Mycolicibacterium madagascariense (Prokaryotes > Bacteria > Actinomycetota > Mycolicibacterium)
Projected from a reference pathway through KEGG orthologs, so not all of it need apply to this organism.
Class: Metabolism > Metabolism of cofactors and vitamins

Tetrahydrofolate biosynthesis, GTP => THF (module M00126, partly present):
(1) GTP => Formamidopyrimidine nucleoside triphosphate. GTP + H2O <=> Formamidopyrimidine nucleoside triphosphate (R00428, EC 3.5.4.16). Catalysed by GTP cyclohydrolase IA: folE (MMAD_49170).
(2) Formamidopyrimidine nucleoside triphosphate => 2,5-Diaminopyrimidine nucleoside triphosphate. Formamidopyrimidine nucleoside triphosphate + H2O <=> 2,5-Diaminopyrimidine nucleoside triphosphate + Formate (R05046, EC 3.5.4.16). Catalysed by GTP cyclohydrolase IA: folE.
(3) 2,5-Diaminopyrimidine nucleoside triphosphate <=> 2,5-Diamino-6-(5'-triphosphoryl-3',4'-trihydroxy-2'-oxopentyl)-amino-4-oxopyrimidine (R05048, EC 3.5.4.16). Catalysed by GTP cyclohydrolase IA: folE.
(4) 2,5-Diamino-6-(5'-triphosphoryl-3',4'-trihydroxy-2'-oxopentyl)-amino-4-oxopyrimidine => 7,8-Dihydroneopterin 3'-triphosphate. 7,8-Dihydroneopterin 3'-triphosphate + H2O <=> 2,5-Diamino-6-(5'-triphosphoryl-3',4'-trihydroxy-2'-oxopentyl)-amino-4-oxopyrimidine (R04639, EC 3.5.4.16). Catalysed by GTP cyclohydrolase IA: folE.
(5) 7,8-Dihydroneopterin 3'-triphosphate => Dihydroneopterin phosphate. Reaction R04638. No gene is listed for this step.
(6) Dihydroneopterin phosphate => 7,8-Dihydroneopterin. Reaction R04621. No gene is listed for this step.
(7) 7,8-Dihydroneopterin => 6-(Hydroxymethyl)-7,8-dihydropterin. 7,8-Dihydroneopterin <=> Glycolaldehyde + 6-(Hydroxymethyl)-7,8-dihydropterin (R03504, EC 4.1.2.25). Catalysed by 7,8-dihydroneopterin aldolase/epimerase/oxygenase: folB (MMAD_49150).
(8) 6-(Hydroxymethyl)-7,8-dihydropterin => 6-Hydroxymethyl-7,8-dihydropterin diphosphate. ATP + 6-(Hydroxymethyl)-7,8-dihydropterin <=> AMP + 6-Hydroxymethyl-7,8-dihydropterin diphosphate (R03503, EC 2.7.6.3). Catalysed by 2-amino-4-hydroxy-6-hydroxymethyldihydropteridine diphosphokinase: folK (MMAD_49140).
(9) From the product of step 7: 6-(Hydroxymethyl)-7,8-dihydropterin => Dihydropteroate. 6-(Hydroxymethyl)-7,8-dihydropterin + 4-Aminobenzoate <=> Dihydropteroate + H2O (R03066, EC 2.5.1.15). Catalysed by dihydropteroate synthase: folP_1 (MMAD_41670), folP_2 (MMAD_49160).
(10) From the product of step 8: 6-Hydroxymethyl-7,8-dihydropterin diphosphate => Dihydropteroate. 6-Hydroxymethyl-7,8-dihydropterin diphosphate + 4-Aminobenzoate <=> Diphosphate + Dihydropteroate (R03067, EC 2.5.1.15). Catalysed by dihydropteroate synthase: folP_1, folP_2.
(11) Dihydropteroate => Dihydrofolate. ATP + Dihydropteroate + L-Glutamate <=> ADP + Orthophosphate + Dihydrofolate (R02237, EC 6.3.2.12, 6.3.2.17). Catalysed by dihydrofolate synthase / folylpolyglutamate synthase: MMAD_37190.
(12) Dihydrofolate <=> Tetrahydrofolate. Tetrahydrofolate + NAD+ <=> Dihydrofolate + NADH + H+ (R00936, EC 1.5.1.3). Catalysed by dihydrofolate reductase: folA (MMAD_23010). Alternatively: Tetrahydrofolate + NADP+ <=> Dihydrofolate + NADPH + H+ (R00939, EC 1.5.1.3). Catalysed by dihydrofolate reductase: folA.

Molybdenum cofactor biosynthesis, GTP => molybdenum cofactor (module M00880, partly present):
(1) GTP => (8S)-3',8-Cyclo-7,8-dihydroguanosine 5'-triphosphate. GTP + S-Adenosyl-L-methionine + Reduced acceptor <=> (8S)-3',8-Cyclo-7,8-dihydroguanosine 5'-triphosphate + 5'-Deoxyadenosine + L-Methionine + Acceptor (R09394, EC 4.1.99.22). Catalysed by GTP 3',8-cyclase: moaA (MMAD_46260).
(2) (8S)-3',8-Cyclo-7,8-dihydroguanosine 5'-triphosphate => Precursor Z. (8S)-3',8-Cyclo-7,8-dihydroguanosine 5'-triphosphate + H2O <=> Precursor Z + Diphosphate (R11372, EC 4.6.1.17). Catalysed by cyclic pyranopterin monophosphate synthase: moaC (MMAD_46310).
(3) Precursor Z => Molybdopterin. Precursor Z + 2 Thiocarboxy-[sulfur-carrier protein] <=> Molybdopterin + 2 Sulfur-carrier protein (R09395, EC 2.8.1.12). Catalysed by molybdopterin synthase catalytic subunit: moaE (MMAD_46290).
(4) Molybdopterin => Adenylated molybdopterin. Reaction R09726. No gene is listed for this step.
(5) Adenylated molybdopterin => Molybdoenzyme molybdenum cofactor. Adenylated molybdopterin + Molybdate <=> Molybdoenzyme molybdenum cofactor + AMP + H2O (R09735, EC 2.10.1.1). Catalysed by molybdopterin molybdotransferase: MMAD_44750, MMAD_08000.

Further reactions:
- GTP => 2,5-Diamino-6-(5-phospho-D-ribosylamino)pyrimidin-4(3H)-one. GTP + 4 H2O <=> Formate + 2,5-Diamino-6-(5-phospho-D-ribosylamino)pyrimidin-4(3H)-one + 2 Orthophosphate (R00425, EC 3.5.4.25). Catalysed by 3,4-dihydroxy 2-butanone 4-phosphate synthase / GTP cyclohydrolase II: ribAB (MMAD_25780).
- 7,8-Dihydroneopterin => 7,8-Dihydroxanthopterin. 7,8-Dihydroneopterin + Oxygen <=> 7,8-Dihydroxanthopterin + Formate + Glycolaldehyde (R11037, EC 1.13.11.81). Catalysed by 7,8-dihydroneopterin aldolase/epimerase/oxygenase: folB.
- 7,8-Dihydroneopterin <=> 7,8-Dihydromonapterin (R11073, EC 5.1.99.8). Catalysed by 7,8-dihydroneopterin aldolase/epimerase/oxygenase: folB.
- Dihydrofolate <=> Folate. Dihydrofolate + NAD+ <=> Folate + NADH + H+ (R02235, EC 1.5.1.3). Catalysed by dihydrofolate reductase: folA.
- Folate => Tetrahydrofolate. Tetrahydrofolate + 2 NAD+ <=> Folate + 2 NADH + 2 H+ (R00937, EC 1.5.1.3). Catalysed by dihydrofolate reductase: folA.
- Tetrahydrofolate <=> THF-L-glutamate. ATP + Tetrahydrofolate + L-Glutamate <=> ADP + Orthophosphate + THF-L-glutamate (R00942, EC 6.3.2.17). Catalysed by dihydrofolate synthase / folylpolyglutamate synthase: MMAD_37190.
- Folate => Tetrahydrofolate. Tetrahydrofolate + 2 NADP+ <=> Folate + 2 NADPH + 2 H+ (R00940, EC 1.5.1.3). Catalysed by dihydrofolate reductase: folA.
- Dihydrofolate <=> Folate. Dihydrofolate + NADP+ <=> Folate + NADPH + H+ (R02236, EC 1.5.1.3). Catalysed by dihydrofolate reductase: folA.
- 4a-Hydroxytetrahydrobiopterin => Dihydrobiopterin. 4a-Hydroxytetrahydrobiopterin <=> Dihydrobiopterin + H2O (R04734, EC 4.2.1.96). Catalysed by 4a-hydroxytetrahydrobiopterin dehydratase: MMAD_42020, MMAD_22570.
- 7,8-Dihydrobiopterin => Tetrahydrobiopterin. Tetrahydrobiopterin + NADP+ <=> 7,8-Dihydrobiopterin + NADPH + H+ (R11765, EC 1.5.1.3). Catalysed by dihydrofolate reductase: folA.
- Molybdoenzyme molybdenum cofactor => Guanylyl molybdenum cofactor. Molybdoenzyme molybdenum cofactor + GTP <=> Guanylyl molybdenum cofactor + Diphosphate (R11581, EC 2.7.7.77). Catalysed by molybdenum cofactor guanylyltransferase: mobA (MMAD_37280).
- Chorismate => 4-Amino-4-deoxychorismate. Chorismate + L-Glutamine <=> 4-Amino-4-deoxychorismate + L-Glutamate (R01716, EC 2.6.1.85). Catalysed by para-aminobenzoate synthetase component II: MMAD_54190; para-aminobenzoate synthetase component I: pabB (MMAD_43850).
- 4-Amino-4-deoxychorismate => 4-Aminobenzoate. 4-Amino-4-deoxychorismate <=> 4-Aminobenzoate + Pyruvate (R05553, EC 4.1.3.38). Catalysed by 4-amino-4-deoxychorismate lyase: MMAD_46940.
- THF-polyglutamate <=> THF-polyglutamate. ATP + THF-polyglutamate(n) + L-Glutamate <=> ADP + Orthophosphate + THF-polyglutamate(n+1) (R04241, EC 6.3.2.17). Catalysed by dihydrofolate synthase / folylpolyglutamate synthase: MMAD_37190.
